Lysine biosynthesis - Stutzerimonas degradans
KEGG pathway sdeg00300
Organism: Stutzerimonas degradans (Prokaryotes > Bacteria > other Gammaproteobacteria > Stutzerimonas)
Derived from the reference map by orthology, which does not show that the pathway is active here.
Class: Metabolism > Amino acid metabolism

Lysine biosynthesis, succinyl-DAP pathway, aspartate => lysine (module M00016, complete in this genome):
Step 1: L-Aspartate => 4-Phospho-L-aspartate. ATP + L-Aspartate <=> ADP + 4-Phospho-L-aspartate (R00480, EC 2.7.2.4). Catalysed by aspartate kinase: GOM96_11415, GOM96_05630.
Step 2: 4-Phospho-L-aspartate => L-Aspartate 4-semialdehyde. L-Aspartate 4-semialdehyde + Orthophosphate + NADP+ <=> 4-Phospho-L-aspartate + NADPH + H+ (R02291, EC 1.2.1.11). Catalysed by aspartate-semialdehyde dehydrogenase: asd (GOM96_00330).
Step 3: L-Aspartate 4-semialdehyde => (2S,4S)-4-Hydroxy-2,3,4,5-tetrahydrodipicolinate. L-Aspartate 4-semialdehyde + Pyruvate <=> (2S,4S)-4-Hydroxy-2,3,4,5-tetrahydrodipicolinate + H2O (R10147, EC 4.3.3.7). Catalysed by 4-hydroxy-tetrahydrodipicolinate synthase: GOM96_05960.
Step 4: (2S,4S)-4-Hydroxy-2,3,4,5-tetrahydrodipicolinate => 2,3,4,5-Tetrahydrodipicolinate. 2,3,4,5-Tetrahydrodipicolinate + NAD+ + H2O <=> (2S,4S)-4-Hydroxy-2,3,4,5-tetrahydrodipicolinate + NADH + H+ (R04198, EC 1.17.1.8). Catalysed by 4-hydroxy-tetrahydrodipicolinate reductase: dapB (GOM96_07110). Alternatively: 2,3,4,5-Tetrahydrodipicolinate + NADP+ + H2O <=> (2S,4S)-4-Hydroxy-2,3,4,5-tetrahydrodipicolinate + NADPH + H+ (R04199, EC 1.17.1.8). Catalysed by 4-hydroxy-tetrahydrodipicolinate reductase: dapB.
Step 5: 2,3,4,5-Tetrahydrodipicolinate => N-Succinyl-2-L-amino-6-oxoheptanedioate. Succinyl-CoA + 2,3,4,5-Tetrahydrodipicolinate + H2O <=> CoA + N-Succinyl-2-L-amino-6-oxoheptanedioate (R04365, EC 2.3.1.117). Catalysed by 2,3,4,5-tetrahydropyridine-2,6-dicarboxylate N-succinyltransferase: dapD (GOM96_16070).
Step 6: N-Succinyl-2-L-amino-6-oxoheptanedioate <=> N-Succinyl-LL-2,6-diaminoheptanedioate. N-Succinyl-LL-2,6-diaminoheptanedioate + 2-Oxoglutarate <=> N-Succinyl-2-L-amino-6-oxoheptanedioate + L-Glutamate (R04475, EC 2.6.1.17). Catalysed by N-succinyldiaminopimelate aminotransferase: dapC (GOM96_16090).
Step 7: N-Succinyl-LL-2,6-diaminoheptanedioate => LL-2,6-Diaminoheptanedioate. N-Succinyl-LL-2,6-diaminoheptanedioate + H2O <=> Succinate + LL-2,6-Diaminoheptanedioate (R02734, EC 3.5.1.18). Catalysed by succinyl-diaminopimelate desuccinylase: dapE (GOM96_17090).
Step 8: LL-2,6-Diaminoheptanedioate <=> meso-2,6-Diaminoheptanedioate (R02735, EC 5.1.1.7). Catalysed by diaminopimelate epimerase: dapF (GOM96_12485).
Step 9: meso-2,6-Diaminoheptanedioate => L-Lysine. meso-2,6-Diaminoheptanedioate <=> L-Lysine + CO2 (R00451, EC 4.1.1.20). Catalysed by diaminopimelate decarboxylase: lysA (GOM96_12490).

Further reactions:
- 2-Oxoadipate <=> L-2-Aminoadipate. L-2-Aminoadipate + 2-Oxoglutarate <=> 2-Oxoadipate + L-Glutamate (R01939, EC 2.6.1.39). Catalysed by 2-aminoadipate transaminase: GOM96_00940.
- meso-2,6-Diaminoheptanedioate => UDP-N-acetylmuramoyl-L-alanyl-gamma-D-glutamyl-meso-2,6-diaminopimelate. ATP + UDP-N-acetylmuramoyl-L-alanyl-D-glutamate + meso-2,6-Diaminoheptanedioate <=> ADP + Orthophosphate + UDP-N-acetylmuramoyl-L-alanyl-gamma-D-glutamyl-meso-2,6-diaminopimelate (R02788, EC 6.3.2.13). Catalysed by UDP-N-acetylmuramoyl-L-alanyl-D-glutamate--2,6-diaminopimelate ligase: GOM96_14765.
- UDP-N-acetylmuramoyl-L-alanyl-gamma-D-glutamyl-meso-2,6-diaminopimelate => UDP-N-acetylmuramoyl-L-alanyl-D-glutamyl-6-carboxy-L-lysyl-D-alanyl-D-alanine. ATP + UDP-N-acetylmuramoyl-L-alanyl-gamma-D-glutamyl-meso-2,6-diaminopimelate + D-Alanyl-D-alanine <=> ADP + Orthophosphate + UDP-N-acetylmuramoyl-L-alanyl-D-glutamyl-6-carboxy-L-lysyl-D-alanyl-D-alanine (R04617, EC 6.3.2.10). Catalysed by UDP-N-acetylmuramoyl-tripeptide--D-alanyl-D-alanine ligase: murF (GOM96_14770).
- L-Homoserine <=> L-Aspartate 4-semialdehyde. L-Homoserine + NAD+ <=> L-Aspartate 4-semialdehyde + NADH + H+ (R01773, EC 1.1.1.3). Catalysed by homoserine dehydrogenase: GOM96_15325.
- L-Homoserine <=> L-Aspartate 4-semialdehyde. L-Homoserine + NADP+ <=> L-Aspartate 4-semialdehyde + NADPH + H+ (R01775, EC 1.1.1.3). Catalysed by homoserine dehydrogenase: GOM96_15325.

Modules complete in this genome:
- Lysine biosynthesis, succinyl-DAP pathway, aspartate => lysine (M00016)
